L-histidine biosynthesis in Frigidibacter albus

Class: Amino-acid biosynthesis. Proteins placed by automatic annotation (unreviewed entries).

Sub-pathway: L-histidine from 5-phospho-alpha-D-ribose 1-diphosphate
Step 1 of 9: ATP phosphoribosyltransferase (EC 2.4.2.17). Genes: GS660_05945 (A0A6L8VEG6)
  1-(5-phospho-beta-D-ribosyl)-ATP + diphosphate = 5-phospho-alpha-D-ribose 1-diphosphate + ATP [RHEA:18473]
Step 2 of 9: phosphoribosyl-ATP diphosphatase (EC 3.6.1.31). Genes: hisE (GS660_11785, A0A6L8VHT7)
  1-(5-phospho-beta-D-ribosyl)-ATP + H2O = 1-(5-phospho-beta-D-ribosyl)-5'-AMP + diphosphate + H(+) [RHEA:22828]
Step 3 of 9: phosphoribosyl-AMP cyclohydrolase (EC 3.5.4.19); phosphoribosyl-ATP diphosphatase (EC 3.6.1.31). Genes: hisI (GS660_02810, A0A6L8VCI0)
  1-(5-phospho-beta-D-ribosyl)-5'-AMP + H2O = 1-(5-phospho-beta-D-ribosyl)-5-[(5-phospho-beta-D-ribosylamino)methylideneamino]imidazole-4-carboxamide [RHEA:20049]
  1-(5-phospho-beta-D-ribosyl)-ATP + H2O = 1-(5-phospho-beta-D-ribosyl)-5'-AMP + diphosphate + H(+) [RHEA:22828]
Step 4 of 9: 1-(5-phosphoribosyl)-5-[(5-phosphoribosylamino)methylideneamino]imidazole-4-carboxamide isomerase (EC 5.3.1.16). Genes: hisA (GS660_11795, A0A6L8VHJ0)
  1-(5-phospho-beta-D-ribosyl)-5-[(5-phospho-beta-D-ribosylamino)methylideneamino]imidazole-4-carboxamide = 5-[(5-phospho-1-deoxy-D-ribulos-1-ylimino)methylamino]-1-(5-phospho-beta-D-ribosyl)imidazole-4-carboxamide [RHEA:15469]
Step 5 of 9: imidazole glycerol-phosphate synthase (EC 4.3.2.10). Genes: hisF (GS660_11790, A0A6L8VI25)
  5-[(5-phospho-1-deoxy-D-ribulos-1-ylimino)methylamino]-1-(5-phospho-beta-D-ribosyl)imidazole-4-carboxamide + L-glutamine = D-erythro-1-(imidazol-4-yl)glycerol 3-phosphate + 5-amino-1-(5-phospho-beta-D-ribosyl)imidazole-4-carboxamide + L-glutamate + H(+) [RHEA:24793]
Step 5 of 9: imidazole glycerol-phosphate synthase (EC 4.3.2.10); glutaminase (EC 3.5.1.2). Genes: hisH (GS660_11810, A0A6L8VH84)
  5-[(5-phospho-1-deoxy-D-ribulos-1-ylimino)methylamino]-1-(5-phospho-beta-D-ribosyl)imidazole-4-carboxamide + L-glutamine = D-erythro-1-(imidazol-4-yl)glycerol 3-phosphate + 5-amino-1-(5-phospho-beta-D-ribosyl)imidazole-4-carboxamide + L-glutamate + H(+) [RHEA:24793]
  L-glutamine + H2O = L-glutamate + NH4(+) [RHEA:15889]
Step 6 of 9: imidazoleglycerol-phosphate dehydratase (EC 4.2.1.19). Genes: hisB (GS660_11815, A0A6L8VK92)
  D-erythro-1-(imidazol-4-yl)glycerol 3-phosphate = 3-(imidazol-4-yl)-2-oxopropyl phosphate + H2O [RHEA:11040]
Step 7 of 9: histidinol-phosphate transaminase (EC 2.6.1.9). Genes: hisC (GS660_07200, A0A6L8VH59)
  L-histidinol phosphate + 2-oxoglutarate = 3-(imidazol-4-yl)-2-oxopropyl phosphate + L-glutamate [RHEA:23744]
Step 9 of 9: histidinol dehydrogenase (EC 1.1.1.23). Genes: hisD (GS660_18925, A0A6L8VLD0)
  L-histidinol + 2 NAD(+) + H2O = L-histidine + 2 NADH + 3 H(+) [RHEA:20641]
